A KEGG organism pathway
Organism: Corynebacterium pseudogenitalium (Prokaryotes > Bacteria > Actinomycetota > Corynebacterium)
The steps and any description are KEGG's general ones. This genome's genes are matched to them by orthology.
Only part of this genome's gene assignments is listed here.

Reaction sequence 1 (genes listed for only part of it):
(1) Pyruvate => (S)-2-Acetolactate. (S)-2-Acetolactate + CO2 <=> 2 Pyruvate (R00226, EC 2.2.1.6). Catalysed by acetolactate synthase I/II/III large subunit: KBP54_05140; acetolactate synthase I/III small subunit: ilvN (KBP54_05145).
(2) (S)-2-Acetolactate <=> 3-Hydroxy-3-methyl-2-oxobutanoic acid (R05071, EC 1.1.1.86). Catalysed by ketol-acid reductoisomerase: ilvC (KBP54_05150).
(3) 3-Hydroxy-3-methyl-2-oxobutanoic acid <=> (R)-2,3-Dihydroxy-3-methylbutanoate. (R)-2,3-Dihydroxy-3-methylbutanoate + NADP+ <=> 3-Hydroxy-3-methyl-2-oxobutanoic acid + NADPH + H+ (R04440, EC 1.1.1.86). Catalysed by ketol-acid reductoisomerase: ilvC.
- Alternative to steps 2-3: (S)-2-Acetolactate => (R)-2,3-Dihydroxy-3-methylbutanoate. (R)-2,3-Dihydroxy-3-methylbutanoate + NADP+ <=> (S)-2-Acetolactate + NADPH + H+ (R04439, EC 1.1.1.86). Catalysed by ketol-acid reductoisomerase: ilvC.
(4) (R)-2,3-Dihydroxy-3-methylbutanoate => 3-Methyl-2-oxobutanoic acid. (R)-2,3-Dihydroxy-3-methylbutanoate <=> 3-Methyl-2-oxobutanoic acid + H2O (R04441, EC 4.2.1.9). Catalysed by dihydroxy-acid dehydratase: ilvD (KBP54_05125).
(5) 3-Methyl-2-oxobutanoic acid => L-Valine. Reaction R01214.
(6) New starting compound: 2-Oxobutanoate => (S)-2-Aceto-2-hydroxybutanoate. Pyruvate + 2-Oxobutanoate <=> (S)-2-Aceto-2-hydroxybutanoate + CO2 (R08648, EC 2.2.1.6). Catalysed by acetolactate synthase I/II/III large subunit: KBP54_05140; acetolactate synthase I/III small subunit: ilvN.
(7) (S)-2-Aceto-2-hydroxybutanoate <=> (R)-3-Hydroxy-3-methyl-2-oxopentanoate (R05069, EC 1.1.1.86). Catalysed by ketol-acid reductoisomerase: ilvC.
(8) (R)-3-Hydroxy-3-methyl-2-oxopentanoate <=> (R)-2,3-Dihydroxy-3-methylpentanoate. (R)-2,3-Dihydroxy-3-methylpentanoate + NADP+ <=> (R)-3-Hydroxy-3-methyl-2-oxopentanoate + NADPH + H+ (R05068, EC 1.1.1.86). Catalysed by ketol-acid reductoisomerase: ilvC.
(9) (R)-2,3-Dihydroxy-3-methylpentanoate => (S)-3-Methyl-2-oxopentanoic acid. (R)-2,3-Dihydroxy-3-methylpentanoate <=> (S)-3-Methyl-2-oxopentanoic acid + H2O (R05070, EC 4.2.1.9). Catalysed by dihydroxy-acid dehydratase: ilvD.
(10) (S)-3-Methyl-2-oxopentanoic acid => L-Isoleucine. Reaction R02199.

Reaction sequence 2:
(1) 3-Methyl-2-oxobutanoic acid + Acetyl-CoA => alpha-Isopropylmalate. alpha-Isopropylmalate + CoA <=> Acetyl-CoA + 3-Methyl-2-oxobutanoic acid + H2O (R01213, EC 2.3.3.13). Catalysed by 2-isopropylmalate synthase: leuA (KBP54_00775).
(2) alpha-Isopropylmalate <=> (2R,3S)-3-Isopropylmalate. alpha-Isopropylmalate <=> 2-Isopropylmaleate + H2O (R03968, EC 4.2.1.33). Catalysed by 3-isopropylmalate/(R)-2-methylmalate dehydratase large subunit: leuC (KBP54_05240); 3-isopropylmalate/(R)-2-methylmalate dehydratase small subunit: leuD (KBP54_05245). Then: (2R,3S)-3-Isopropylmalate <=> 2-Isopropylmaleate + H2O (R04001, EC 4.2.1.33). Catalysed by 3-isopropylmalate/(R)-2-methylmalate dehydratase large subunit: leuC; 3-isopropylmalate/(R)-2-methylmalate dehydratase small subunit: leuD.
(3) (2R,3S)-3-Isopropylmalate => 4-Methyl-2-oxopentanoate. (2R,3S)-3-Isopropylmalate + NAD+ <=> (2S)-2-Isopropyl-3-oxosuccinate + NADH + H+ (R04426, EC 1.1.1.85). Catalysed by 3-isopropylmalate dehydrogenase: KBP54_05180. Then: 4-Methyl-2-oxopentanoate + CO2 <=> (2S)-2-Isopropyl-3-oxosuccinate (R01652). Non-enzymatic.

Reaction sequence 3 (genes listed for only part of it):
(1) Pyruvate => (R)-2-Methylmalate. Reaction R07399.
(2) (R)-2-Methylmalate => 2-Methylmaleate. (R)-2-Methylmalate <=> 2-Methylmaleate + H2O (R03896, EC 4.2.1.35). Catalysed by 3-isopropylmalate/(R)-2-methylmalate dehydratase large subunit: leuC; 3-isopropylmalate/(R)-2-methylmalate dehydratase small subunit: leuD.
(3) 2-Methylmaleate => D-erythro-3-Methylmalate. 2-Methylmaleate + H2O <=> D-erythro-3-Methylmalate (R03898, EC 4.2.1.35). Catalysed by 3-isopropylmalate/(R)-2-methylmalate dehydratase large subunit: leuC; 3-isopropylmalate/(R)-2-methylmalate dehydratase small subunit: leuD.
(4) D-erythro-3-Methylmalate => 2-Oxobutanoate. 2-Oxobutanoate + CO2 + NADH + H+ <=> D-erythro-3-Methylmalate + NAD+ (R00994, EC 1.1.1.85). Catalysed by 3-isopropylmalate dehydrogenase: KBP54_05180.

Further reactions:
- L-Threonine => 2-Oxobutanoate. L-Threonine <=> 2-Oxobutanoate + Ammonia (R00996, EC 4.3.1.19). Catalysed by threonine dehydratase: ilvA (KBP54_07305).
- 3-Methyl-2-oxobutanoic acid <=> L-Valine. L-Valine + Pyruvate <=> 3-Methyl-2-oxobutanoic acid + L-Alanine (R01215, EC 2.6.1.66). Catalysed by alanine-synthesizing transaminase: KBP54_09905.

This pathway is Valine, leucine and isoleucine biosynthesis - Corynebacterium pseudogenitalium.
KEGG pathway cpsl00290
Class: Metabolism > Amino acid metabolism

Modules complete in this genome:
- Valine/isoleucine biosynthesis, pyruvate => valine / 2-oxobutanoate => isoleucine (M00019)
- Isoleucine biosynthesis, threonine => 2-oxobutanoate => isoleucine (M00570)
- Leucine biosynthesis, 2-oxoisovalerate => 2-oxoisocaproate (M00432)
